L-methionine biosynthesis via salvage pathway in Fusarium proliferatum ET1

Class: Amino-acid biosynthesis. Proteins placed by automatic annotation (unreviewed entries).

Sub-pathway: S-methyl-5-thio-alpha-D-ribose 1-phosphate from S-methyl-5'-thioadenosine (phosphorylase route)
Step 1 of 1: S-methyl-5'-thioadenosine phosphorylase (EC 2.4.2.28). Genes: FPRO_09536 (A0A1L7VP24)
  S-methyl-5'-thioadenosine + phosphate = 5-(methylsulfanyl)-alpha-D-ribose 1-phosphate + adenine [RHEA:11852]

Sub-pathway: L-methionine from S-methyl-5-thio-alpha-D-ribose 1-phosphate
Step 1 of 6: S-methyl-5-thioribose-1-phosphate isomerase (EC 5.3.1.23). Genes: MRI1 (FPRO_02420, A0A1L7VD14)
  5-(methylsulfanyl)-alpha-D-ribose 1-phosphate = 5-(methylsulfanyl)-D-ribulose 1-phosphate [RHEA:19989]
Step 2 of 6: methylthioribulose 1-phosphate dehydratase (EC 4.2.1.109). Genes: MDE1 (FPRO_01130, A0A1L7V1E9)
  5-(methylsulfanyl)-D-ribulose 1-phosphate = 5-methylsulfanyl-2,3-dioxopentyl phosphate + H2O [RHEA:15549]
Step 3 of 6: acireductone synthase (EC 3.1.3.77). Genes: UTR4 (FPRO_08470, A0A1L7W3Z8)
  5-methylsulfanyl-2,3-dioxopentyl phosphate + H2O = 1,2-dihydroxy-5-(methylsulfanyl)pent-1-en-3-one + phosphate [RHEA:21700]
Step 5 of 6: acireductone dioxygenase (Fe(2+)-requiring) (EC 1.13.11.54); acireductone dioxygenase (Ni(2+)-requiring) (EC 1.13.11.53). Genes: ADI1 (FPRO_08458, A0A1L7W386)
  1,2-dihydroxy-5-(methylsulfanyl)pent-1-en-3-one + O2 = 4-methylsulfanyl-2-oxobutanoate + formate + 2 H(+) [RHEA:24504]
  1,2-dihydroxy-5-(methylsulfanyl)pent-1-en-3-one + O2 = 3-(methylsulfanyl)propanoate + CO + formate + 2 H(+) [RHEA:14161]
